L-histidine degradation into L-glutamate in Stenotrophomonas terrae

Class: Amino-acid degradation. Proteins placed by automatic annotation (unreviewed entries).

Sub-pathway: N-formimidoyl-L-glutamate from L-histidine
Step 1 of 3: histidine ammonia-lyase (EC 4.3.1.3). Genes: hutH (ABB27_10215, A0A0R0CN82)
  L-histidine = trans-urocanate + NH4(+) [RHEA:21232]
Step 2 of 3: urocanate hydratase (EC 4.2.1.49). Genes: hutU (ABB27_10225, A0A0R0CDG4)
  4-imidazolone-5-propanoate = trans-urocanate + H2O [RHEA:13101]
Step 3 of 3: imidazolonepropionase (EC 3.5.2.7). Genes: hutI (ABB27_10210, A0A0R0CC78)
  4-imidazolone-5-propanoate + H2O = N-formimidoyl-L-glutamate [RHEA:23660]
